A KEGG organism pathway
Organism: Candidatus Nitrohelix vancouverensis (Prokaryotes > Bacteria > Nitrospinota > Nitrohelix)
Derived from the reference map by orthology, which does not show that the pathway is active here.
Only part of this genome's gene assignments is listed here.

Reactions:
* L-Alanine <=> D-Alanine (R00401, EC 5.1.1.1). Catalysed by alanine racemase: alr (G3M78_12305).
* D-Glutamine => D-Glutamate. D-Glutamine + H2O <=> D-Glutamate + Ammonia (R01579, EC 3.5.1.2). Catalysed by phosphoribosylformylglycinamidine synthase subunit PurQ / glutaminase: purQ (G3M78_04910).
* D-Glutamate => UDP-N-acetylmuramoyl-L-alanyl-D-glutamate. ATP + UDP-N-acetylmuramoyl-L-alanine + D-Glutamate <=> ADP + Orthophosphate + UDP-N-acetylmuramoyl-L-alanyl-D-glutamate (R02783, EC 6.3.2.9). Catalysed by UDP-N-acetylmuramoylalanine--D-glutamate ligase: murD (G3M78_14600).
* L-Ornithine <=> D-Ornithine (R00672, EC 5.1.1.12). Catalysed by ornithine racemase: G3M78_08265.
* meso-2,6-Diaminoheptanedioate => L-Lysine. meso-2,6-Diaminoheptanedioate <=> L-Lysine + CO2 (R00451, EC 4.1.1.20). Catalysed by diaminopimelate decarboxylase: lysA (G3M78_13175).

This pathway is D-Amino acid metabolism - Candidatus Nitrohelix vancouverensis.
KEGG pathway nva00470
Class: Metabolism > Metabolism of other amino acids
